Ectoine biosynthesis in Reinekea blandensis MED297

Class: Amine and polyamine biosynthesis. Proteins placed by automatic annotation (unreviewed entries).

Sub-pathway: L-ectoine from L-aspartate 4-semialdehyde
Step 1 of 3: diaminobutyrate--2-oxoglutarate transaminase (EC 2.6.1.76). Genes: MED297_07233 (A4BFE3)
  L-2,4-diaminobutanoate + 2-oxoglutarate = L-aspartate 4-semialdehyde + L-glutamate [RHEA:11160]
Step 2 of 3: diaminobutyrate acetyltransferase (EC 2.3.1.178). Genes: ectA (MED297_07228, A4BFE2)
  L-2,4-diaminobutanoate + acetyl-CoA = (2S)-4-acetamido-2-aminobutanoate + CoA + H(+) [RHEA:16901]
Step 3 of 3: ectoine synthase (EC 4.2.1.108). Genes: MED297_07261 (A4BKP2)
  (2S)-4-acetamido-2-aminobutanoate = L-ectoine + H2O [RHEA:17281]
